# Enzyme classification > EC_3 hydrolases > EC_3.1 hydrolase acting on ester bond

Organism: Medicago truncatula
Source: MapMan bin assignment (PLAZA 5.0)

Genes assigned to this bin (18):
Medtr0931s0010, Medtr1g052165, Medtr1g052175, Medtr1g060850, Medtr1g060860, Medtr1g110510, Medtr2g012440, Medtr3g109700, Medtr4g008660, Medtr4g075280, Medtr4g090610, Medtr4g093620, Medtr5g013020, Medtr5g056140, Medtr5g056160, Medtr5g056560, Medtr7g007760, Medtr8g103840

Identifier: 50.3.1
Parent bin: Enzyme classification > EC_3 hydrolases
